Pathway: Cellular senescence - Python bivittatus (Burmese python)
KEGG pathway pbi04218
Organism: Python bivittatus (Burmese python) (Eukaryotes > Animals > Reptiles > Squamata)
Derived from the reference map by orthology, which does not show that the pathway is active here.
Class: Cellular Processes > Cell growth and death

[Interactions and regulation (reference wiring, genes placed by orthology)]
  TGFB1 group (TGFB1, TGFB2, TGFB3, 103067099 [TGFB2]) activates TGFBR1/TGFBR2/103063579 [TGFBR2].
  TGFBR1/TGFBR2/103063579 [TGFBR2] activates SMAD2/SMAD3.
  SMAD2/SMAD3 induces expression of 103066227 [CDKN2B].
  103066227 [CDKN2B] inhibits the complex of CDK4/CDK6 + CCND1/CCND3.
  The complex of CDK4/CDK6 + CCND1/CCND3 inhibits RB1/RBL1/RBL2 by phosphorylation.
  RB1/RBL1/RBL2 inhibits E2F1 group (E2F1, E2F2, E2F3, E2F4, E2F5).
  E2F1 group induces expression of MYBL2 and FOXM1.
  MYBL2 binds LIN9 group (LIN9, LIN37, LIN52, LIN54, RBBP4).
  FOXM1 binds LIN9 group.
  CDK4/CDK6 binds CCND1/CCND3.
  PIK3CB group (PIK3CB, PIK3CA, PIK3CD, PIK3R2, PIK3R3, PIK3R1, 103063682 [PIK3CA_B_D]) indirectly inhibits FOXO1/FOXO3.
  FOXO1/FOXO3 binds SMAD2/SMAD3.
  103049787 [MHC1] group (103049787 [MHC1], 103052243 [MHC1], 103053196 [MHC1], 103053733 [MHC1], 103054229 [MHC1], 103054471 [MHC1], 103054541 [MHC1], 103057161 [MHC1], 103058885 [MHC1], 103059798 [MHC1], 103060761 [MHC1], 103064741 [MHC1], 103064902 [MHC1], 103065697 [MHC1], 103065781 [MHC1], 103066805 [MHC1], 103066818 [MHC1], 103066896 [MHC1], 103067672 [MHC1], 112542419 [MHC1], 112542503 [MHC1]) indirectly induces expression of CDKN1A/103053360 [CDKN1A].
  CDKN1A/103053360 [CDKN1A] inhibits the complex of CDK2 + CCNE1/CCNE2.
  The complex of CDK2 + CCNE1/CCNE2 inhibits RB1/RBL1/RBL2 by phosphorylation.
  SIRT1 inhibits FOXO3.
  FOXO3 induces expression of CDKN1A/103053360 [CDKN1A].
  CDKN1A/103053360 [CDKN1A] inhibits the complex of CDK2 + CCNA1/CCNA2, the complex of CDK2 + CCNE1/CCNE2 and the complex of CDK4/CDK6 + CCND1/CCND3.
  The complex of CDK4/CDK6 + CCND1/CCND3 inhibits RB1/RBL1/RBL2 by phosphorylation.
  The complex of CDK2 + CCNE1/CCNE2 inhibits RB1/RBL1/RBL2 by phosphorylation.
  The complex of CDK2 + CCNA1/CCNA2 activates MYBL2 by phosphorylation.
  PTEN inhibits Phosphatidylinositol-3,4,5-trisphosphate.
  Phosphatidylinositol-3,4,5-trisphosphate activates AKT2/AKT3/AKT1.
  AKT2/AKT3/AKT1 inhibits FOXO3 and TSC1/TSC2 by phosphorylation.
  TSC1/TSC2 inhibits RHEB.
  RHEB activates MTOR.
  MTOR indirectly activates TP53/112542108 [TP53].
  TP53/112542108 [TP53] induces expression of CDKN1A/103053360 [CDKN1A].
  The complex of SMAD2/SMAD3 + FOXO1/FOXO3 induces expression of CDKN1A/103053360 [CDKN1A].
  CDK2 binds CCNE1/CCNE2.
  KRAS group (KRAS, NRAS, RRAS2, RRAS, MRAS, HRAS, 103056809 [KRAS]) activates PIK3CB group, RASSF5/103055699 [RASSF5] and RAF1.
  KRAS group activates Hydroxyl radical/Hydrogen peroxide.
  PIK3CB group activates Phosphatidylinositol-3,4,5-trisphosphate.
  RASSF5/103055699 [RASSF5] activates HIPK4 group (HIPK4, HIPK3, HIPK2, HIPK1) and PPP1CC/PPP1CA/PPP1CB.
  HIPK4 group activates TP53/112542108 [TP53] by phosphorylation.
  PPP1CC/PPP1CA/PPP1CB activates RB1/RBL1/RBL2 by dephosphorylation.
  RAF1 activates MAP2K1/MAP2K2 by phosphorylation.
  MAP2K1/MAP2K2 activates MAPK1/MAPK3 by phosphorylation.
  MAPK1/MAPK3 activates ETS1 and MAPK14 group (MAPK14, MAPK13, MAPK12, MAPK11) by phosphorylation.
  MAPK14 group activates TP53/112542108 [TP53] by phosphorylation.
  TP53/112542108 [TP53] activates GADD45A/GADD45B/GADD45G.
  GADD45A/GADD45B/GADD45G inhibits the complex of CDK1 + CCNB1/CCNB3.
  Hydroxyl radical/Hydrogen peroxide activates MAP2K3/MAP2K6.
  MAP2K3/MAP2K6 activates MAPK14 group by phosphorylation.
  The complex of RASSF5/103055699 [RASSF5] + BTRC/FBXW11 inhibits MDM2.
  MDM2 inhibits TP53/112542108 [TP53].
  The complex of MRE11 + RAD50 + NBN binds RAD50.
  The complex of MRE11 + RAD50 + NBN activates ATM by phosphorylation.
  ATM inhibits SQSTM1.
  ATM activates CHEK2 by phosphorylation.
  CHEK2 activates TP53/112542108 [TP53] by phosphorylation.
  SQSTM1 inhibits GATA4.
  GATA4 induces expression of TRAF3IP2.
  TRAF3IP2 indirectly activates NFKB1/RELA.
  The complex of RAD9A/RAD9B + RAD1 + HUS1 binds RAD1.
  The complex of RAD9A/RAD9B + RAD1 + HUS1 activates ATR by phosphorylation.
  ATR activates CHEK1 by phosphorylation.
  ATR inhibits SQSTM1.
  CHEK1 activates TP53/112542108 [TP53] by phosphorylation.
  CHEK1 inhibits CDC25A by phosphorylation.
  CDC25A activates the complex of CDK1 + CCNB1/CCNB3, the complex of CDK2 + CCNE1/CCNE2 and the complex of CDK4/CDK6 + CCND1/CCND3.
  The complex of CDK2 + CCNE1/CCNE2 inhibits RB1/RBL1/RBL2 by phosphorylation.
  The complex of CDK4/CDK6 + CCND1/CCND3 inhibits RB1/RBL1/RBL2 by phosphorylation.
  SIRT1 inhibits TP53/112542108 [TP53].
  CDK2 binds CCNA1/CCNA2.
  CDK1 binds CCNB1/CCNB3.
  Sirolimus inhibits MTOR.
  MTOR inhibits EIF4EBP1 by phosphorylation.
  MAPKAPK2 inhibits ZFP36L1/ZFP36L2 by phosphorylation.
  Calcium cation activates CALM1 group (CALM1, CALM3, CALM2, CALML6, CALML4, 103064488 [CALM]) and CAPN11/CAPN1/CAPN2.
  CALM1 group activates PPP3CC/PPP3CA/PPP3R1.
  PPP3CC/PPP3CA/PPP3R1 activates NFATC1 group (NFATC1, NFATC2, NFATC3, NFATC4) by dephosphorylation.
  SLC25A6 group (SLC25A6, SLC25A31, SLC25A5, SLC25A4) binds the complex of SLC25A6 group + VDAC1/VDAC2/VDAC3 + PPID.

[Genes]
  PIK3CB (103049546): phosphatidylinositol 4,5-bisphosphate 3-kinase catalytic subunit beta isoform [K00922; EC 2.7.1.153]
  PIK3CA (103050043): phosphatidylinositol 4,5-bisphosphate 3-kinase catalytic subunit alpha isoform [K00922; EC 2.7.1.153]
  PIK3CD (103061550): phosphatidylinositol 4,5-bisphosphate 3-kinase catalytic subunit delta isoform [K00922; EC 2.7.1.153]
  103063682: phosphatidylinositol 4,5-bisphosphate 3-kinase catalytic subunit alpha isoform-like isoform X1 [K00922; EC 2.7.1.153]
  PTEN (103059990): phosphatidylinositol 3,4,5-trisphosphate 3-phosphatase and dual-specificity protein phosphatase PTEN [K01110; EC 3.1.3.16, 3.1.3.48, 3.1.3.67]
  CAPN11 (103061442): calpain-1 catalytic subunit [K01367; EC 3.4.22.52]
  CAPN1 (103062813): calpain-1 catalytic subunit [K01367; EC 3.4.22.52]
  CDK1 (103058257): cyclin-dependent kinase 1 [K02087; EC 2.7.11.22, 2.7.11.23]
  CDK4 (103058869): cyclin-dependent kinase 4 [K02089; EC 2.7.11.22]
  CDK6 (103059655): cyclin-dependent kinase 6 [K02091; EC 2.7.11.22]
  CALM1 (103050754): calmodulin-like [K02183]
  CALM3 (103052604): calmodulin-3 [K02183]
  CALM2 (103058946): calmodulin-2 isoform X2 [K02183]
  CALML6 (103059161): calmodulin-like protein 6 [K02183]
  CALML4 (103059687): calmodulin-like protein 4 [K02183]
  103064488: calmodulin-like [K02183]
  CDK2 (103054413): cyclin-dependent kinase 2 [K02206; EC 2.7.11.22]
  CHEK1 (103064116): serine\/threonine-protein kinase Chk1 [K02216; EC 2.7.11.1]
  NFKB1 (103049819): nuclear factor NF-kappa-B p105 subunit [K02580]
  PIK3R2 (103055280): phosphatidylinositol 3-kinase regulatory subunit beta [K02649]
  PIK3R3 (103065132): phosphoinositide-3-kinase regulatory subunit alpha/beta/delta [K02649]
  PIK3R1 (103065975): phosphatidylinositol 3-kinase regulatory subunit alpha isoform X1 [K02649]
  ETS1 (103055437): C-ets-1 [K02678]
  RAD1 (103059899): cell cycle checkpoint protein RAD1 [K02830; EC 3.1.11.2]
  HRAS (103065743): GTPase HRas [K02833]
  BTRC (103052099): F-box/WD repeat-containing protein 1A isoform X2 [K03362]
  FBXW11 (103055313): F-box/WD repeat-containing protein 11 isoform X1 [K03362]
  CAPN2 (103056946): calpain-2 catalytic subunit [K03853; EC 3.4.22.53]
  SERPINE1 (103062655): plasminogen activator inhibitor 1 [K03982]
  PPP3CC (103052619): serine/threonine-protein phosphatase 2B catalytic subunit gamma isoform isoform X1 [K04348; EC 3.1.3.16]
  PPP3CA (103059540): serine/threonine-protein phosphatase 2B catalytic subunit alpha isoform isoform X2 [K04348; EC 3.1.3.16]
  RAF1 (103054563): RAF proto-oncogene serine/threonine-protein kinase isoform X1 [K04366; EC 2.7.11.1]
  MAP2K1 (103051071): dual specificity mitogen-activated protein kinase kinase 1 [K04368; EC 2.7.12.2]
  MAP2K2 (103067786): dual specificity mitogen-activated protein kinase kinase 2 isoform X1 [K04369; EC 2.7.12.2]
  MAPK1 (103052178): mitogen-activated protein kinase 1 [K04371; EC 2.7.11.24]
  MAPK3 (103059169): mitogen-activated protein kinase 1 [K04371; EC 2.7.11.24]
  MYC (103057606): Myc proto-oncogene protein [K04377]
  TGFBR2 (103057562): TGF-beta receptor type-2 isoform X1 [K04388; EC 2.7.11.30]
  103063579: TGF-beta receptor type-2-like [K04388; EC 2.7.11.30]
  GADD45A (103059109): growth arrest and DNA damage-inducible protein GADD45 alpha [K04402]
  GADD45B (103063697): growth arrest and DNA damage-inducible protein GADD45 beta [K04402]
  GADD45G (103064821): growth arrest and DNA damage-inducible protein GADD45 gamma isoform X1 [K04402]
  MAP2K3 (103065723): dual specificity mitogen-activated protein kinase kinase 3 [K04432; EC 2.7.12.2]
  MAP2K6 (103058491): dual specificity mitogen-activated protein kinase kinase 6 isoform X1 [K04433; EC 2.7.12.2]
  MAPK14 (103053438): mitogen-activated protein kinase 14 isoform X1 [K04441; EC 2.7.11.24]
  MAPK13 (103053997): mitogen-activated protein kinase 13 [K04441; EC 2.7.11.24]
  MAPK12 (103063187): mitogen-activated protein kinase 12 isoform X1 [K04441; EC 2.7.11.24]
  MAPK11 (103063888): mitogen-activated protein kinase 11 isoform X1 [K04441; EC 2.7.11.24]
  MAPKAPK2 (103050162): MAP kinase-activated protein kinase 2 [K04443; EC 2.7.11.1]
  NFATC1 (103053062): nuclear factor of activated T-cells, cytoplasmic 1 [K04446]
  TP53 (103061365): cellular tumor antigen p53 [K04451]
  112542108: cellular tumor antigen p53-like [K04451]
  AKT2 (103055559): RAC-beta serine/threonine-protein kinase [K04456; EC 2.7.11.1]
  AKT3 (103058510): RAC-gamma serine/threonine-protein kinase isoform X1 [K04456; EC 2.7.11.1]
  AKT1 (103061866): RAC-alpha serine/threonine-protein kinase [K04456; EC 2.7.11.1]
  SMAD2 (103058841): mothers against decapentaplegic homolog 2 [K04500]
  CCND1 (103066913): G1/S-specific cyclin-D1 [K04503]
  TGFBR1 (103059881): TGF-beta receptor type-1-like [K04674; EC 2.7.11.30]
  RBL1 (103068202): retinoblastoma-like protein 1 [K04681]
  E2F4 (103049700): transcription factor E2F4/5 [K04682]
  E2F5 (103058626): transcription factor E2F4/5 [K04682]
  103066227: cyclin-dependent kinase inhibitor 2B [K04685]
  ATM (103049413): serine-protein kinase ATM [K04728; EC 2.7.11.1]
  RELA (103050942): transcription factor p65 [K04735]
  CACNA1D (103056075): voltage-dependent L-type calcium channel subunit alpha-1D [K04851]
  ITPR1 (103049895): inositol 1,4,5-trisphosphate receptor type 1 [K04958]
  ITPR2 (103058322): inositol 1,4,5-trisphosphate receptor type 2 [K04959]
  ITPR3 (103048008): inositol 1,4,5-trisphosphate receptor type 3 [K04960]
  TRPV4 (103048820): LOW QUALITY PROTEIN: transient receptor potential cation channel subfamily V member 4 [K04973]
  TRPM7 (103065308): transient receptor potential cation channel subfamily M member 7 [K04982; EC 2.7.11.1]
  IL6 (103067562): interleukin-6 [K05405]
  VDAC1 (103048389): voltage-dependent anion-selective channel protein 1 [K05862]
  SLC25A6 (103056684): ADP/ATP translocase 3 [K05863]
  SLC25A31 (103061653): ADP/ATP translocase 4-like [K05863]
  SLC25A5 (103063191): ADP/ATP translocase 2 [K05863]
  SLC25A4 (103067374): ADP/ATP translocase 1 [K05863]
  PPID (103063670): peptidyl-prolyl cis-trans isomerase D [K05864; EC 5.2.1.8]
  CCNB1 (103056367): G2/mitotic-specific cyclin-B1 isoform X1 [K05868]
  PPP3R1 (107326860): calcineurin subunit B type 1 [K06268]
  PPP1CC (103056218): serine/threonine-protein phosphatase PP1-gamma catalytic subunit [K06269; EC 3.1.3.16]
  PPP1CA (103057409): serine/threonine-protein phosphatase PP1-alpha catalytic subunit [K06269; EC 3.1.3.16]
  PPP1CB (103062218): serine/threonine-protein phosphatase PP1-beta catalytic subunit [K06269; EC 3.1.3.16]
  RB1 (103062466): retinoblastoma-associated protein [K06618]
  E2F3 (103055302): transcription factor E2F3 [K06620]
  CDKN1A (103052025): cyclin-dependent kinase inhibitor 1A [K06625]
  103053360: cyclin-dependent kinase inhibitor 1A [K06625]
  CCNE1 (103052775): G1/S-specific cyclin-E1 [K06626]
  CCNE2 (103066008): G1/S-specific cyclin-E2 [K06626]
  CCNA1 (103062100): cyclin-A1 [K06627]
  CCNA2 (103067870): cyclin-A2 [K06627]
  ATR (103067932): serine\/threonine-protein kinase ATR [K06640; EC 2.7.11.1]
  CHEK2 (103066019): serine\/threonine-protein kinase Chk2 [K06641; EC 2.7.11.1]
  MDM2 (103063483): E3 ubiquitin-protein ligase Mdm2 [K06643; EC 2.3.2.27]
  CDC25A (103059140): M-phase inducer phosphatase 1 isoform X1 [K06645; EC 3.1.3.48]
  103049787: major histocompatibility complex class I-related gene protein-like [K06751]
  103052243: major histocompatibility complex class I-related gene protein-like [K06751]
  103053196: major histocompatibility complex class I-related gene protein-like isoform X1 [K06751]
  103053733: major histocompatibility complex class I-related gene protein-like [K06751]
  103054229: major histocompatibility complex class I-related gene protein-like [K06751]
  103054471: class I histocompatibility antigen, F10 alpha chain-like [K06751]
  103054541: LOW QUALITY PROTEIN: major histocompatibility complex class I-related gene protein [K06751]
  103057161: major histocompatibility complex class I-related gene protein-like [K06751]
  103058885: MHC class I antigen [K06751]
  103059798: class I histocompatibility antigen, F10 alpha chain-like [K06751]
  103060761: major histocompatibility complex class I-related gene protein-like isoform X1 [K06751]
  103064741: major histocompatibility complex class I-related gene protein-like isoform X2 [K06751]
  103064902: BOLA class I histocompatibility antigen, alpha chain BL3-6-like [K06751]
  103065697: major histocompatibility complex class I-related gene protein-like [K06751]
  103065781: H-2 class I histocompatibility antigen, Q9 alpha chain-like isoform X1 [K06751]
  103066805: major histocompatibility complex class I-related gene protein-like isoform X1 [K06751]
  103066818: class I histocompatibility antigen, F10 alpha chain-like [K06751]
  103066896: class I histocompatibility antigen, F10 alpha chain-like [K06751]
  103067672: major histocompatibility complex class I-related gene protein-like [K06751]
  112542419: HLA class I histocompatibility antigen, alpha chain F-like [K06751]
  112542503: major histocompatibility complex class I-related gene protein-like [K06751]
  FOXO1 (103062993): forkhead box protein O1 [K07201]
  MTOR (103053332): serine/threonine-protein kinase mTOR isoform X3 [K07203; EC 2.7.11.1]
  EIF4EBP1 (103063177): eukaryotic translation initiation factor 4E-binding protein 1 [K07205]
  TSC1 (103052506): hamartin [K07206]
  TSC2 (103048571): tuberin isoform X1 [K07207]
  RHEB (103051580): GTP-binding protein Rheb [K07208]
  103056809: GTPase HRas-like [K07827]
  KRAS (103057417): GTPase KRas isoform X2 [K07827]
  NRAS (103066291): GTPase NRas [K07828]
  RRAS2 (103056798): ras-related protein R-Ras2 isoform X1 [K07830]
  RRAS (103060038): ras-related protein R-Ras [K07830]
  MRAS (103048700): ras-related protein M-Ras isoform X1 [K07831]
  103055699: Ras association domain-containing protein 5 [K08015]
  RASSF5 (103066710): Ras association domain-containing protein 5 [K08015]
  HIPK4 (103055467): homeodomain-interacting protein kinase 4 [K08826; EC 2.7.11.1]
  HIPK3 (103056100): homeodomain-interacting protein kinase 3 isoform X1 [K08826; EC 2.7.11.1]
  HIPK2 (103065442): homeodomain-interacting protein kinase 2 [K08826; EC 2.7.11.1]
  HIPK1 (103066454): homeodomain-interacting protein kinase 1 isoform X1 [K08826; EC 2.7.11.1]
  GATA4 (103052981): GATA-binding protein 4 [K09183]
  E2F2 (103055008): transcription factor E2F2 [K09389]
  FOXM1 (103060419): forkhead box protein M [K09406]
  FOXO3 (103053115): forkhead box protein O3 [K09408]
  FOXO3 (103066631): forkhead box protein O3 [K09408]
  103060378: interleukin 8 [K10030]
  107326627: interleukin 8 [K10030]
  CXCL13 (112541766): C-X-C motif chemokine 13 [K10030]
  IGFBP3 (103052169): insulin-like growth factor-binding protein 3 [K10138]
  CCND3 (103060947): G1/S-specific cyclin-D3 [K10152]
  RBBP4 (103067731): histone-binding protein RBBP4 [K10752]
  MRE11 (103061835): double-strand break repair protein MRE11 isoform X1 [K10865]
  RAD50 (103064733): DNA repair protein RAD50-like [K10866; EC 3.6.-.-]
  NBN (103053407): nibrin [K10867]
  HUS1 (103053658): checkpoint protein HUS1 [K10903]
  RAD9A (103057650): cell cycle checkpoint control protein RAD9A isoform X1 [K10994; EC 3.1.11.2]
  RAD9B (103057083): cell cycle checkpoint control protein RAD9B [K10995]
  SIRT1 (103054603): NAD-dependent protein deacetylase sirtuin-1 [K11411; EC 2.3.1.286]
  TGFB1 (103064413): transforming growth factor beta-1 [K13375]
  TGFB2 (103063485): transforming growth factor beta-2 [K13376]
  103067099: transforming growth factor beta-2 [K13376]
  TGFB3 (103061116): transforming growth factor beta-3 [K13377]
  SQSTM1 (103067573): sequestosome-1 [K14381]
  VDAC2 (103049275): voltage-dependent anion-selective channel protein 2 [K15040]
  VDAC3 (103050712): voltage-dependent anion-selective channel protein 3 [K15041]
  RBL2 (103053051): retinoblastoma-like protein 2 [K16332]
  NFATC2 (103054951): nuclear factor of activated T-cells, cytoplasmic 2 [K17332]
  NFATC3 (103051095): nuclear factor of activated T-cells, cytoplasmic 3 [K17333]
  NFATC4 (103056564): nuclear factor of activated T-cells, cytoplasmic 4 [K17334]
  E2F1 (103052541): transcription factor E2F1 [K17454]
  ZFP36L1 (103055036): butyrate response factor [K18753]
  ZFP36L2 (103066673): butyrate response factor [K18753]
  MCU (103059552): calcium uniporter protein, mitochondrial isoform X1 [K20858]
  TRAF3IP2 (103061504): adaptor protein CIKS [K21124]
  MYBL2 (103054738): myb-related protein B [K21769]
  CCNB3 (103056997): G2\/mitotic-specific cyclin-B3 isoform X2 [K21771]
  LIN9 (103053398): protein lin-9 [K21773]
  LIN37 (103057665): protein lin-37 [K21774]
  LIN52 (103053700): protein lin-52 [K21775]
  LIN54 (103054888): protein lin-54 [K21776]
  SMAD3 (103067237): mothers against decapentaplegic homolog 3 [K23605]
